Organism: Nocardia yunnanensis. Proteins placed by automatic annotation (unreviewed entries).

Sub-pathway: glycine from L-serine
Step 1 of 1: glycine hydroxymethyltransferase (EC 2.1.2.1). Genes: glyA (D7D52_01665, A0A386Z560)
  (6R)-5,10-methylene-5,6,7,8-tetrahydrofolate + glycine + H2O = (6S)-5,6,7,8-tetrahydrofolate + L-serine [RHEA:15481]

Pathway: glycine biosynthesis (amino-acid biosynthesis) in Nocardia yunnanensis.
